Cofactor and Prosthetic Group Biosynthesis in Celeribacter ethanolicus NH195
Subsystem of EMBL GEMs Celeribacter ethanolicus NH195, a genome-scale metabolic model of Celeribacter ethanolicus NH195. It holds 142 reactions and 114 genes.
The model file names no subsystems; reactions are grouped by the subsystem or pathway that their identifiers have in BiGG, VMH, KEGG or MetaCyc, so a group may be only a fragment of its pathway.

1. Acyl-carrier protein synthase (ACPS1), EC 2.7.8.7
   Apoprotein + Coenzyme A => Acyl carrier protein + H+ + Adenosine 3',5'-bisphosphate  (cytosol)
   Genes: WP_066707988.1

2. 4-amino-4-deoxychorismate synthase (ADCS), EC 2.6.1.85
   Chorismate + L-Glutamine => 4-amino-4-deoxychorismate + L-Glutamate  (cytosol)
   Genes: WP_066710207.1

3. 4-aminobenzoate synthase (ADCL), EC 4.1.3.38
   4-amino-4-deoxychorismate => 4-Aminobenzoate + H+ + Pyruvate  (cytosol)
   Genes: WP_066710207.1 or WP_066710769.1

4. Dihydropteroate synthase (DHPS2), EC 2.5.1.15
   4-Aminobenzoate + 6-hydroxymethyl-dihydropterin pyrophosphate => Dihydropteroate + Diphosphate  (cytosol)
   Genes: WP_066704228.1

5. Dihydrofolate synthase (DHFS), EC 6.3.2.17
   ATP + Dihydropteroate + L-Glutamate => ADP + 7,8-Dihydrofolate + H+ + Phosphate  (cytosol)
   Genes: WP_066704228.1 or WP_066708045.1

6. Dihydrofolate reductase (DHFR), EC 1.5.1.3
   7,8-Dihydrofolate + H+ + Nicotinamide adenine dinucleotide phosphate - reduced <=> Nicotinamide adenine dinucleotide phosphate + 5,6,7,8-Tetrahydrofolate  (cytosol)
   Genes: WP_066704425.1

7. Gamma-glutamylcysteine synthetase (GLUCYS), EC 6.3.2.2
   ATP + L-Cysteine + L-Glutamate => ADP + Gamma-L-Glutamyl-L-cysteine + H+ + Phosphate  (cytosol)

8. Glutathione synthetase (GTHS), EC 6.3.2.3
   ATP + Gamma-L-Glutamyl-L-cysteine + Glycine => ADP + Reduced glutathione + H+ + Phosphate  (cytosol)
   Genes: WP_066711082.1

9. Formaldehyde glutathione ligase (spontaneous) (FALGTHLs), EC 4.4.1.22
   Formaldehyde + Reduced glutathione <=> Hydroxymethylglutathione  (cytosol)
   Genes: none (spontaneous)

10. Formaldehyde dehydrogenase (FALDH2), EC 1.1.1, 1.1.1.284
   Hydroxymethylglutathione + Nicotinamide adenine dinucleotide <=> S-Formylglutathione + H+ + Nicotinamide adenine dinucleotide - reduced  (cytosol)
   Genes: WP_066708796.1

11. S-Formylglutathione hydralase (SFGTHi), EC 3.1.2.12
   S-Formylglutathione + H2O => Formate + Reduced glutathione + H+  (cytosol)
   Genes: WP_066703185.1

12. Glutathione oxidoreductase (GTHOr), EC 1.8.1.7
   Oxidized glutathione + H+ + Nicotinamide adenine dinucleotide phosphate - reduced <=> 2 Reduced glutathione + Nicotinamide adenine dinucleotide phosphate  (cytosol)
   Genes: WP_066704327.1

13. Glutamyl-tRNA synthetase (GLUTRS), EC 6.1.1.24
   ATP + L-Glutamate + TRNA (Glu) => AMP + L-Glutamyl-tRNA(Glu) + Diphosphate  (cytosol)
   Genes: WP_066701801.1 or WP_066703800.1

14. Glutamyl-tRNA reductase (GLUTRR), EC 1.2.1.70
   L-Glutamyl-tRNA(Glu) + H+ + Nicotinamide adenine dinucleotide phosphate - reduced => L-Glutamate 1-semialdehyde + Nicotinamide adenine dinucleotide phosphate + TRNA (Glu)  (cytosol)

15. Glutamate-1-semialdehyde aminotransferase (G1SAT), EC 5.4.3.8
   L-Glutamate 1-semialdehyde <=> 5-Amino-4-oxopentanoate  (cytosol)

16. Porphobilinogen synthase (PPBNGS), EC 4.2.1.24
   2 5-Amino-4-oxopentanoate => H+ + 2 H2O + Porphobilinogen  (cytosol)
   Genes: WP_066709966.1

17. Hydroxymethylbilane synthase (HMBS), EC 4.3.1.8
   H2O + 4 Porphobilinogen => Hydroxymethylbilane + 4 Ammonium  (cytosol)
   Genes: WP_066702709.1

18. Uroporphyrinogen-III synthase (UPP3S), EC 4.2.1.75
   Hydroxymethylbilane => H2O + Uroporphyrinogen III  (cytosol)
   Genes: WP_066708163.1

19. Uroporphyrinogen methyltransferase (UPP3MT), EC 2.1.1.107
   2 S-Adenosyl-L-methionine + Uroporphyrinogen III => 2 S-Adenosyl-L-homocysteine + Dihydrosirohydrochlorin + H+  (cytosol)
   Genes: WP_066708163.1

20. Sirohydrochlorin dehydrogenase (NAD) (SHCHD2), EC 1.3.1.76
   Dihydrosirohydrochlorin + Nicotinamide adenine dinucleotide => H+ + Nicotinamide adenine dinucleotide - reduced + Sirohydrochlorin  (cytosol)
   Genes: WP_066708163.1

21. Sirohydrochlorin ferrochelatase (SHCHF), EC 4.99.1.4
   Fe2+ + Sirohydrochlorin => 3 H+ + Siroheme  (cytosol)
   Genes: WP_066708163.1

22. Uroporphyrinogen decarboxylase (uroporphyrinogen III) (UPPDC1), EC 4.1.1.37
   4 H+ + Uroporphyrinogen III => 4 CO2 + Coproporphyrinogen III  (cytosol)
   Genes: WP_066702706.1

23. Coproporphyrinogen oxidase (O2 required) (CPPPGO), EC 1.3.3.3
   Coproporphyrinogen III + 2 H+ + O2 => 2 CO2 + 2 H2O + Protoporphyrinogen IX  (cytosol)
   Genes: WP_066702698.1

24. Protoporphyrinogen oxidase (aerobic) (PPPGO), EC 1.3.3.4
   1.5 O2 + Protoporphyrinogen IX => 3 H2O + Protoporphyrin  (cytosol)
   Genes: WP_066701667.1 or WP_066703481.1

25. Ferrochelatase (FCLT), EC 4.99.1.1
   Fe2+ + Protoporphyrin => 2 H+ + Protoheme  (cytosol)
   Genes: WP_066703608.1

26. Heme O synthase (HEMEOS), EC 2.5.1.-
   Farnesyl diphosphate + H2O + Protoheme => Heme O + Diphosphate  (cytosol)
   Genes: WP_081424043.1

27. Oxygen Independent coproporphyrinogen-III oxidase (CPPPGO2), EC 1.3.99.22
   2 S-Adenosyl-L-methionine + Coproporphyrinogen III => 2 CO2 + 2 5'-Deoxyadenosine + 2 L-Methionine + Protoporphyrinogen IX  (cytosol)
   Genes: WP_066702715.1 or WP_066703463.1

28. 5'-deoxyadenosine nuclosidase (5DOAN)
   5'-Deoxyadenosine + H2O => 5'-deoxyribose + Adenine  (cytosol)

29. O-Phospho-4-hydroxy-L-threonine:2-oxoglutarate aminotransferase (OHPBAT), EC 2.6.1.52
   L-Glutamate + 2-Oxo-3-hydroxy-4-phosphobutanoate <=> 2-Oxoglutarate + O-Phospho-4-hydroxy-L-threonine  (cytosol)

30. 4-Hydroxy-L-threonine synthase (4HTHRS), EC 4.2.3.1
   H2O + O-Phospho-4-hydroxy-L-threonine => 4-Hydroxy-L-threonine + Phosphate  (cytosol)
   Genes: WP_066710191.1

31. 4-Hydroxy-L-threonine kinase (4HTHRK), EC 2.7.1
   4-Hydroxy-L-threonine + ATP => ADP + H+ + O-Phospho-4-hydroxy-L-threonine  (cytosol)

32. Pyridoxine 5'-phosphate synthase (PDX5PS)
   1-deoxy-D-xylulose 5-phosphate + Nicotinamide adenine dinucleotide + O-Phospho-4-hydroxy-L-threonine => CO2 + H+ + 2 H2O + Nicotinamide adenine dinucleotide - reduced + Pyridoxine 5'-phosphate + Phosphate  (cytosol)
   Genes: WP_066701680.1 and WP_066707979.1

33. Pyridoxine 5'-phosphate oxidase (PDX5POi), EC 1.4.3.5
   O2 + Pyridoxine 5'-phosphate => Hydrogen peroxide + Pyridoxal 5'-phosphate  (cytosol)
   Genes: WP_066706472.1

34. D-alanine transaminase (ALATA_D2)
   D-Alanine + Pyridoxal 5'-phosphate => Pyridoxamine 5'-phosphate + Pyruvate  (cytosol)
   Genes: WP_066703683.1

35. Hypothetical enyme (HYPOE), EC 3.1.3.74
   H2O + Pyridoxamine 5'-phosphate => Phosphate + Pyridoxamine  (cytosol)
   Genes: WP_066703637.1

36. Pyridoxamine 5'-phosphate oxidase (PYAM5PO), EC 1.4.3.5
   H2O + O2 + Pyridoxamine 5'-phosphate => Hydrogen peroxide + Ammonium + Pyridoxal 5'-phosphate  (cytosol)
   Genes: WP_066706472.1

37. Alanine transaminase (ALATA_L2)
   L-Alanine + Pyridoxal 5'-phosphate => Pyridoxamine 5'-phosphate + Pyruvate  (cytosol)
   Genes: WP_066703683.1

38. Pyridoxal 5-phosphate phosphatase (PYDXPP), EC 3.1.3.74
   H2O + Pyridoxal 5'-phosphate => Phosphate + Pyridoxal  (cytosol)
   Genes: WP_066703637.1

39. Pyridoxal kinase (PYDXK), EC 2.7.1.35
   ATP + Pyridoxal => ADP + H+ + Pyridoxal 5'-phosphate  (cytosol)

40. Pyridoxine 5-phosphate phosphatase (PDXPP), EC 3.1.3.74
   H2O + Pyridoxine 5'-phosphate => Phosphate + Pyridoxine  (cytosol)
   Genes: WP_066703637.1

41. S-adenosylmethione:2-demthylmenaquinole methyltransferase (menaquinone 8) (AMMQLT8), EC 2.1.1.163
   2-Demethylmenaquinol 8 + S-Adenosyl-L-methionine => S-Adenosyl-L-homocysteine + H+ + Menaquinol 8  (cytosol)
   Genes: WP_066703064.1

42. 4-amino-2-methyl-5-phosphomethylpyrimidine synthetase (AMPMS)
   5-amino-1-(5-phospho-D-ribosyl)imidazole + H2O => 4-Amino-2-methyl-5-phosphomethylpyrimidine + 2 Formate + 4 H+  (cytosol)
   Genes: WP_066709174.1

43. Phosphomethylpyrimidine kinase (PMPK), EC 2.7.4.7
   4-Amino-2-methyl-5-phosphomethylpyrimidine + ATP => 2-Methyl-4-amino-5-hydroxymethylpyrimidine diphosphate + ADP  (cytosol)
   Genes: WP_066709190.1

44. 2-Methyl-4-amino-5-hydroxymethylpyrimidine diphosphatase (2MAHMP)
   2-Methyl-4-amino-5-hydroxymethylpyrimidine diphosphate + H2O => 4-Amino-2-methyl-5-phosphomethylpyrimidine + H+ + Phosphate  (cytosol)
   Genes: WP_066709068.1

45. Thiamine-phosphate diphosphorylase (TMPPP), EC 2.5.1.3
   2-Methyl-4-amino-5-hydroxymethylpyrimidine diphosphate + 4-Methyl-5-(2-phosphoethyl)-thiazole + H+ => Diphosphate + Thiamin monophosphate  (cytosol)
   Genes: WP_066709187.1 or WP_066709190.1

46. Thiamine-phosphate kinase (TMPK), EC 2.7.4.16
   ATP + Thiamin monophosphate => ADP + Thiamine diphosphate  (cytosol)

47. Thiamin pyrophosphatase (TDP), EC 3.6.1.15
   H2O + Thiamine diphosphate => H+ + Phosphate + Thiamin monophosphate  (cytosol)
   Genes: WP_066709068.1

48. 4-amino-2-methyl-5-phosphomethylpyrimidine synthetase (AMPMS2)
   5-amino-1-(5-phospho-D-ribosyl)imidazole + H2O + Nicotinamide adenine dinucleotide => 4-Amino-2-methyl-5-phosphomethylpyrimidine + 2 Formate + 3 H+ + Nicotinamide adenine dinucleotide - reduced  (cytosol)
   Genes: WP_066709174.1

49. L-aspartate oxidase (ASPO3)
   L-Aspartate + Ubiquinone-8 => H+ + Iminoaspartate + Ubiquinol-8  (cytosol)
   Genes: WP_066709165.1

50. Quinolinate synthase (QULNS), EC 2.5.1.72
   Dihydroxyacetone phosphate + Iminoaspartate => 2 H2O + Phosphate + Quinolinate  (cytosol)
   Genes: WP_066709168.1

51. Nicotinate-nucleotide diphosphorylase (carboxylating) (NNDPR), EC 2.4.2.19
   2 H+ + 5-Phospho-alpha-D-ribose 1-diphosphate + Quinolinate => CO2 + Nicotinate D-ribonucleotide + Diphosphate  (cytosol)
   Genes: WP_066709467.1

52. L-aspartate oxidase (ASPO5), EC 1.5.99
   L-Aspartate + Fumarate => H+ + Iminoaspartate + Succinate  (cytosol)
   Genes: WP_066709165.1

53. L-aspartate oxidase (ASPO6), EC 1.4.3.16
   L-Aspartate + O2 => H+ + Hydrogen peroxide + Iminoaspartate  (cytosol)
   Genes: WP_066709165.1

54. Biotin synthase (BTS3r), EC 2.8.1.6
   Dethiobiotin + 2 Sulfur <=> Biotin + Hydrogen sulfide  (cytosol)

55. Cyclic pyranopterin monophosphate synthase (CPMPS), EC 4.1.99.18
   GTP + H2O => Cyclic pyranopterin monophosphate + Diphosphate  (cytosol)
   Genes: WP_066703791.1 and WP_066704143.1

56. Molybdopterin synthase (MPTS)
   Cyclic pyranopterin monophosphate + Cu2+ + 2 MoaD Protein with thiocarboxylate => 5 H+ + 2 MoaD Protein with carboxylate + Molybdopterin  (cytosol)
   Genes: WP_066702442.1 and WP_081423751.1

57. Molybdopterin synthase sulfurylase (MPTSS)
   ATP + H+ + MoaD Protein with carboxylate => MoaD Protein with bound AMP + Diphosphate  (cytosol)
   Genes: WP_066709469.1

58. MoaD sulfuration (nadh, assumed) (MOADSUx)
   IscS with bound sulfur + MoaD Protein with bound AMP + Nicotinamide adenine dinucleotide - reduced => AMP + IscS sulfur acceptor protein + MoaD Protein with thiocarboxylate + Nicotinamide adenine dinucleotide  (cytosol)

59. ISC Cysteine desulfuration (ICYSDS)
   L-Cysteine + IscS sulfur acceptor protein => L-Alanine + IscS with bound sulfur  (cytosol)
   Genes: WP_066701578.1

60. Molybdopterin adenylyltransferase (MPTAT), EC 2.7.7.75
   ATP + H+ + Molybdopterin => Adenylated molybdopterin + Diphosphate  (cytosol)
   Genes: WP_066702480.1

61. Bis-molybdenum cofactor synthase (BMOCOS)
   Molybdenum cofactor + Adenylated molybdopterin => AMP + Bis-molybdenum cofactor + Cu2+  (cytosol)
   Genes: WP_066703794.1

62. Bis-molybdopterin guanine dinucleotide synthase (single GDP) (BMOGDS1)
   Bis-molybdenum cofactor + GTP + H+ => Bis-molybdopterin mono-guanine dinucleotide + Diphosphate  (cytosol)
   Genes: WP_066702133.1

63. Bis-molybdopterin guanine dinucleotide synthase (BMOGDS2)
   Bis-molybdopterin mono-guanine dinucleotide + GTP + H+ => Bis-molybdopterin guanine dinucleotide + Diphosphate  (cytosol)
   Genes: WP_066702133.1

64. Molybdenum cofactor synthase (MOCOS)
   2 H+ + Molybdate + Adenylated molybdopterin => AMP + Cu2+ + H2O + Molybdenum cofactor  (cytosol)
   Genes: WP_066703794.1

65. 3,4-Dihydroxy-2-butanone-4-phosphate synthase (DB4PS), EC 4.1.99.12
   D-Ribulose 5-phosphate => 3,4-dihydroxy-2-butanone 4-phosphate + Formate + H+  (cytosol)
   Genes: WP_066704621.1 or WP_066705668.1

66. Riboflavin synthase (RBFSa), EC 2.5.1.78
   4-(1-D-Ribitylamino)-5-aminouracil + 3,4-dihydroxy-2-butanone 4-phosphate => 6,7-Dimethyl-8-(1-D-ribityl)lumazine + 2 H2O + Phosphate  (cytosol)

67. Riboflavin synthase (RBFSb), EC 2.5.1.9
   2 6,7-Dimethyl-8-(1-D-ribityl)lumazine => 4-(1-D-Ribitylamino)-5-aminouracil + Riboflavin  (cytosol)
   Genes: WP_066705667.1 or WP_066705854.1

68. Riboflavin kinase (RBFK), EC 2.7.1.26
   ATP + Riboflavin => ADP + FMN + H+  (cytosol)
   Genes: WP_066704692.1 or WP_066705129.1 or WP_066707789.1

69. FMN adenylyltransferase (FMNAT), EC 2.7.7.2
   ATP + FMN + H+ => Flavin adenine dinucleotide oxidized + Diphosphate  (cytosol)
   Genes: WP_066704692.1 or WP_066705129.1

70. FMN reductase (FMNRx), EC 1.5.1.42
   FMN + H+ + Nicotinamide adenine dinucleotide - reduced => Reduced FMN + Nicotinamide adenine dinucleotide  (cytosol)
   Genes: WP_066705496.1 or WP_066707762.1

71. FMN reductase (FMNRx2), EC 1.5.1.39
   FMN + H+ + Nicotinamide adenine dinucleotide phosphate - reduced => Reduced FMN + Nicotinamide adenine dinucleotide phosphate  (cytosol)
   Genes: WP_066705496.1

72. 1-Deoxy-D-xylulose kinase (DXYLK), EC 2.7.1
   ATP + 1-deoxy-D-xylulose => ADP + 1-deoxy-D-xylulose 5-phosphate + H+  (cytosol)
   Genes: WP_066709343.1

73. 1-deoxy-D-xylulose reductoisomerase (DXPRIi), EC 1.1.1.267
   1-deoxy-D-xylulose 5-phosphate + H+ + Nicotinamide adenine dinucleotide phosphate - reduced => 2-C-methyl-D-erythritol 4-phosphate + Nicotinamide adenine dinucleotide phosphate  (cytosol)
   Genes: WP_066709651.1

74. 2-C-methyl-D-erythritol 4-phosphate cytidylyltransferase (MEPCT), EC 2.7.7.60
   2-C-methyl-D-erythritol 4-phosphate + CTP + H+ => 4-(cytidine 5'-diphospho)-2-C-methyl-D-erythritol + Diphosphate  (cytosol)

75. 4-(cytidine 5'-diphospho)-2-C-methyl-D-erythritol kinase (CDPMEK), EC 2.7.1.148
   4-(cytidine 5'-diphospho)-2-C-methyl-D-erythritol + ATP => 2-phospho-4-(cytidine 5'-diphospho)-2-C-methyl-D-erythritol + ADP + H+  (cytosol)
   Genes: WP_066702534.1

76. 2-C-methyl-D-erythritol 2,4-cyclodiphosphate synthase (MECDPS), EC 4.6.1.12
   2-phospho-4-(cytidine 5'-diphospho)-2-C-methyl-D-erythritol => 2-C-methyl-D-erythritol 2,4-cyclodiphosphate + CMP  (cytosol)
   Genes: WP_066705019.1

77. 2C-methyl-D-erythritol 2,4 cyclodiphosphate dehydratase (MECDPDH2)
   2-C-methyl-D-erythritol 2,4-cyclodiphosphate + Nicotinamide adenine dinucleotide - reduced => 1-hydroxy-2-methyl-2-(E)-butenyl 4-diphosphate + H2O + Nicotinamide adenine dinucleotide  (cytosol)
   Genes: WP_066709437.1 or WP_066711230.1

78. 1-hydroxy-2-methyl-2-(E)-butenyl 4-diphosphate reductase (dmpp) (DMPPS), EC 1.17.1.2
   H+ + 1-hydroxy-2-methyl-2-(E)-butenyl 4-diphosphate + Nicotinamide adenine dinucleotide - reduced => Dimethylallyl diphosphate + H2O + Nicotinamide adenine dinucleotide  (cytosol)
   Genes: WP_066708062.1 or WP_081423869.1

79. Dimethylallyltranstransferase (DMATT), EC 2.5.1.1
   Dimethylallyl diphosphate + Isopentenyl diphosphate => Geranyl diphosphate + Diphosphate  (cytosol)
   Genes: WP_066702535.1 or WP_081423775.1

80. Geranyltranstransferase (GRTT), EC 2.5.1.10
   Geranyl diphosphate + Isopentenyl diphosphate => Farnesyl diphosphate + Diphosphate  (cytosol)
   Genes: WP_066702535.1 or WP_081423775.1

81. Octaprenyl pyrophosphate synthase (OCTDPS), EC 2.5.1.90
   Farnesyl diphosphate + 5 Isopentenyl diphosphate => All-trans-Octaprenyl diphosphate + 5 Diphosphate  (cytosol)
   Genes: WP_066702535.1

82. 1,4-dihydroxy-2-naphthoate octaprenyltransferase (DHNAOT)
   1,4-Dihydroxy-2-naphthoate + All-trans-Octaprenyl diphosphate => 2-Demethylmenaquinone 8 + CO2 + H+ + Diphosphate  (cytosol)

83. S-adenosylmethione:2-demethylmenaquinone methyltransferase (AMMQT8_2)
   2-Demethylmenaquinone 8 + S-Adenosyl-L-methionine => S-Adenosyl-L-homocysteine + H+ + Menaquinone 8  (cytosol)
   Genes: WP_066703064.1 or WP_066705297.1

84. L-aspartate oxidase (ASPO4)
   L-Aspartate + Menaquinone 8 => H+ + Iminoaspartate + Menaquinol 8  (cytosol)
   Genes: WP_066709165.1

85. Hydroxybenzoate octaprenyltransferase (HBZOPT), EC 2.5.1.39
   4-Hydroxybenzoate + All-trans-Octaprenyl diphosphate => 3-Octaprenyl-4-hydroxybenzoate + Diphosphate  (cytosol)
   Genes: WP_066702449.1

86. Octaprenyl-hydroxybenzoate decarboxylase (OPHBDC), EC 4.1.1.98
   3-Octaprenyl-4-hydroxybenzoate + H+ => 2-Octaprenylphenol + CO2  (cytosol)

87. 2-Octaprenylphenol hydroxylase (OPHHX)
   2-Octaprenylphenol + 0.5 O2 => 2-Octaprenyl-6-hydroxyphenol  (cytosol)
   Genes: WP_066703063.1

88. Undecaprenyl diphosphate synthase (UDCPDPS), EC 2.5.1, 2.5.1.31, 2.5.1.
   Farnesyl diphosphate + 8 Isopentenyl diphosphate => 8 Diphosphate + Undecaprenyl diphosphate  (cytosol)
   Genes: WP_066709643.1

89. 1-hydroxy-2-methyl-2-(E)-butenyl 4-diphosphate reductase (ipdp) (IPDPS), EC 1.17.1.2
   H+ + 1-hydroxy-2-methyl-2-(E)-butenyl 4-diphosphate + Nicotinamide adenine dinucleotide - reduced => H2O + Isopentenyl diphosphate + Nicotinamide adenine dinucleotide  (cytosol)
   Genes: WP_066708062.1 or WP_081423869.1

90. Thiazole phosphate synthesis (THZPSN)
   ATP + L-Cysteine + 1-deoxy-D-xylulose 5-phosphate + L-Tyrosine => 4-Methyl-5-(2-phosphoethyl)-thiazole + L-Alanine + AMP + CO2 + H+ + H2O + Diphosphate + 4-Hydroxy-benzyl alcohol  (cytosol)
   Genes: WP_066709183.1

91. Erythrose 4-phosphate dehydrogenase (E4PD), EC 1.2.1.72
   D-Erythrose 4-phosphate + H2O + Nicotinamide adenine dinucleotide <=> 4-Phospho-D-erythronate + 2 H+ + Nicotinamide adenine dinucleotide - reduced  (cytosol)
   Genes: WP_066703869.1

92. Erythronate 4-phosphate (4per) dehydrogenase (PERD), EC 1.1.1.290
   4-Phospho-D-erythronate + Nicotinamide adenine dinucleotide <=> H+ + Nicotinamide adenine dinucleotide - reduced + 2-Oxo-3-hydroxy-4-phosphobutanoate  (cytosol)
   Genes: WP_066707274.1

93. FAD reductase (FADRx), EC 1.5.1.45
   Flavin adenine dinucleotide oxidized + H+ + Nicotinamide adenine dinucleotide - reduced => Flavin adenine dinucleotide reduced + Nicotinamide adenine dinucleotide  (cytosol)
   Genes: WP_066709556.1

94. GDP diphosphokinase (GDPDPK), EC 2.7.6.5
   ATP + GDP => AMP + H+ + Guanosine 3',5'-bis(diphosphate)  (cytosol)
   Genes: WP_066707973.1

95. Guanosine-3',5'-bis(diphosphate) 3'-diphosphatase (PPGPPDP), EC 3.1.7.2
   H2O + Guanosine 3',5'-bis(diphosphate) => GDP + Diphosphate  (cytosol)
   Genes: WP_066707973.1

96. Glutathione hydralase (periplasmic) (GTHRDHpp), EC 3.4.19, 3.4.19.13
   Reduced glutathione + H2O => Cys-Gly + L-Glutamate  (periplasm)

97. GTP cyclohydrolase I (GTPCI), EC 3.5.4.16
   GTP + H2O => 2-Amino-4-hydroxy-6-(erythro-1,2,3-trihydroxypropyl)dihydropteridine triphosphate + Formate + H+  (cytosol)
   Genes: WP_066704262.1 or WP_066706276.1

98. Dihydroneopterin triphosphate pyrophosphatase (DNTPPA), EC 3.6.1.67
   2-Amino-4-hydroxy-6-(erythro-1,2,3-trihydroxypropyl)dihydropteridine triphosphate + H2O => Dihydroneopterin monophosphate + H+ + Diphosphate  (cytosol)
   Genes: WP_066702754.1 or WP_066703175.1 or WP_066703367.1 or WP_066707322.1 or WP_066707526.1

99. Dihydroneopterin monophosphate dephosphorylase (DNMPPA), EC 3.6.1.-
   Dihydroneopterin monophosphate + H2O => Dihydroneopterin + Phosphate  (cytosol)
   Genes: WP_066702754.1 or WP_066703175.1 or WP_066707322.1 or WP_066707526.1

100. Dihydroneopterin aldolase reversible (DHNPA2r), EC 4.1.2.25
   Dihydroneopterin <=> 6-hydroxymethyl dihydropterin + Glycolaldehyde  (cytosol)
   Genes: WP_066704231.1 or WP_066705980.1

101. 6-hydroxymethyl-dihydropterin pyrophosphokinase (HPPK2), EC 2.7.6.3
   6-hydroxymethyl dihydropterin + ATP => 6-hydroxymethyl-dihydropterin pyrophosphate + AMP + H+  (cytosol)
   Genes: WP_066707967.1

102. GTP cyclohydrolase II (25drapp) (GTPCII2), EC 3.5.4.25
   GTP + 3 H2O => 2,5-Diamino-6-(ribosylamino)-4-(3H)-pyrimidinone 5'-phosphate + Formate + 2 H+ + Diphosphate  (cytosol)
   Genes: WP_066704621.1 or WP_066705668.1

103. Diaminohydroxyphosphoribosylaminopryrimidine deaminase (25drapp) (DHPPDA2), EC 3.5.4.26
   2,5-Diamino-6-(ribosylamino)-4-(3H)-pyrimidinone 5'-phosphate + H+ + H2O => 5-Amino-6-(5'-phosphoribosylamino)uracil + Ammonium  (cytosol)
   Genes: WP_066705679.1

104. 5-amino-6-(5-phosphoribosylamino)uracil reductase (APRAUR), EC 1.1.1.193
   5-Amino-6-(5'-phosphoribosylamino)uracil + H+ + Nicotinamide adenine dinucleotide phosphate - reduced => 5-Amino-6-(5'-phosphoribitylamino)uracil + Nicotinamide adenine dinucleotide phosphate  (cytosol)
   Genes: WP_066705679.1

105. Pyrimidine phosphatase (PMDPHT), EC 3.1.3.-
   5-Amino-6-(5'-phosphoribitylamino)uracil + H2O => 4-(1-D-Ribitylamino)-5-aminouracil + Phosphate  (cytosol)

106. GTP diphosphokinase (GTPDPK), EC 2.7.6.5
   ATP + GTP => AMP + Guanosine 3'-diphosphate 5'-triphosphate + H+  (cytosol)
   Genes: WP_066705729.1 or WP_066707973.1

107. Guanosine 3'-diphosphate 5'-triphosphate 3'-diphosphatase (GDPTPDP), EC 3.1.7.2
   Guanosine 3'-diphosphate 5'-triphosphate + H2O => GTP + Diphosphate  (cytosol)
   Genes: WP_066707973.1

108. Hydroxymethylpyrimidine kinase (ATP) (HMPK1), EC 2.7.1.49
   4-Amino-5-hydroxymethyl-2-methylpyrimidine + ATP => 4-Amino-2-methyl-5-phosphomethylpyrimidine + ADP + H+  (cytosol)
   Genes: WP_066709190.1

109. Isochorismate synthase (ICHORS), EC 5.4.4.2
   Chorismate <=> Isochorismate  (cytosol)

110. Isochorismatase (ICHORT), EC 3.3.2.1
   H2O + Isochorismate => 2,3-Dihydro-2,3-dihydroxybenzoate + Pyruvate  (cytosol)

111. 2,3-dihydro-2,3-dihydroxybenzoate dehydrogenase (DHBD), EC 1.3.1.28
   2,3-Dihydro-2,3-dihydroxybenzoate + Nicotinamide adenine dinucleotide <=> 2,3-Dihydroxybenzoate + H+ + Nicotinamide adenine dinucleotide - reduced  (cytosol)
   Genes: WP_066704640.1

112. 2,3-dihydroxybenzoate adenylate synthase (DHBS), EC 2.7.7.58
   2,3-Dihydroxybenzoate + ATP + H+ => (2,3-Dihydroxybenzoyl)adenylate + Diphosphate  (cytosol)
   Genes: WP_066706671.1

113. Enterochelin synthase (ENTCS)
   3 (2,3-Dihydroxybenzoyl)adenylate + 3 L-seryl-AMP => 6 AMP + Enterochelin + 9 H+  (cytosol)

114. Enterochelin synthase (ENTCS_1)
   3 (2,3-Dihydroxybenzoyl)adenylate + 3 L-seryl-AMP => 6 AMP + Enterochelin + 6 H+  (cytosol)

115. 2,3-dihydroxybenzoate adenylate synthase (DHBSr), EC 2.7.7.58
   2,3-Dihydroxybenzoate + ATP => (2,3-Dihydroxybenzoyl)adenylate + Diphosphate  (cytosol)
   Genes: WP_066706671.1

116. Lipoyl(octanoyl) transferase (LIPOCT)
   H+ + Octanoyl-ACP (n-C8:0ACP) => Acyl carrier protein + Octanoate (protein bound)  (cytosol)
   Genes: WP_066705420.1

117. Lipoate synthase (LIPOS)
   [4Fe-4S] iron-sulfur cluster + 2 S-Adenosyl-L-methionine + H+ + Nicotinamide adenine dinucleotide + Octanoate (protein bound) => [2Fe-2S] iron-sulfur cluster + 2 5'-Deoxyadenosine + 2 Fe2+ + Lipoate (protein bound) + 2 L-Methionine + Nicotinamide adenine dinucleotide - reduced  (cytosol)
   Genes: WP_066705002.1

118. Biotin synthase (BTS5)
   [2Fe-2S] iron-sulfur cluster + S-Adenosyl-L-methionine + Dethiobiotin => [2Fe-1S] desulfurated iron-sulfur cluster + Biotin + 5'-Deoxyadenosine + H+ + L-Methionine  (cytosol)

119. SUF [2Fe-2S] regeneration (S2FE2SR)
   [2Fe-1S] desulfurated iron-sulfur cluster + ATP + H2O + SufBCD scaffold complex + SufSE with bound sulfur => ADP + 5 H+ + Phosphate + SufBCD with bound [2Fe-2S] cluster + SufSE sulfur acceptor complex  (cytosol)
   Genes: WP_066701580.1 and WP_066701596.1 and WP_066701599.1 and WP_066701603.1 and WP_066710629.1

120. SUF [2Fe-2S] Synthesis II (S2FE2SS2)
   ATP + Flavin adenine dinucleotide reduced + 2 Fe2+ + H2O + SufBCD with bound [2Fe-2S] cluster + 2 SufSE with bound sulfur => ADP + Flavin adenine dinucleotide oxidized + 7 H+ + Phosphate + SufBCD with two bound [2Fe-2S] clusters + 2 SufSE sulfur acceptor complex  (cytosol)

121. SUF [4Fe-4S] Reduction (S4FE4SR)
   Flavin adenine dinucleotide reduced + 2 H+ + SufBCD with two bound [2Fe-2S] clusters => Flavin adenine dinucleotide oxidized + SufBCD with bound [4Fe-4S] cluster  (cytosol)
   Genes: WP_066701580.1 and WP_066701596.1 and WP_066701599.1

122. SUF [4Fe-4S] Transfer (S4FE4ST)
   4 H+ + SufBCD with bound [4Fe-4S] cluster => [4Fe-4S] iron-sulfur cluster + SufBCD scaffold complex  (cytosol)
   Genes: WP_066701508.1 and WP_066701580.1 and WP_066701596.1 and WP_066701599.1

123. SUF Cysteine desulfuration (SCYSDS)
   L-Cysteine + SufSE sulfur acceptor complex => L-Alanine + SufSE with bound sulfur  (cytosol)
   Genes: (WP_066701603.1 and WP_066710629.1) or (WP_066702861.1 and WP_066710629.1)

124. SUF [2Fe-2S] Transfer (S2FE2ST)
   4 H+ + SufBCD with bound [2Fe-2S] cluster => [2Fe-2S] iron-sulfur cluster + SufBCD scaffold complex  (cytosol)
   Genes: WP_066701508.1 and WP_066701580.1 and WP_066701596.1 and WP_066701599.1

125. 3-methyl-2-oxobutanoate hydroxymethyltransferase (MOHMT), EC 2.1.2.11
   3-Methyl-2-oxobutanoate + H2O + 5,10-Methylenetetrahydrofolate => 2-Dehydropantoate + 5,6,7,8-Tetrahydrofolate  (cytosol)
   Genes: WP_066711037.1

126. 2-dehydropantoate 2-reductase (DPR), EC 1.1.1.169
   2-Dehydropantoate + H+ + Nicotinamide adenine dinucleotide phosphate - reduced => Nicotinamide adenine dinucleotide phosphate + (R)-Pantoate  (cytosol)
   Genes: WP_066702153.1 or WP_066704210.1

127. Pantothenate synthase (PANTS), EC 6.3.2.1
   Beta-Alanine + ATP + (R)-Pantoate => AMP + H+ + (R)-Pantothenate + Diphosphate  (cytosol)
   Genes: WP_081424033.1

128. Pantothenate kinase (PNTK), EC 2.7.1.33
   ATP + (R)-Pantothenate => D-4'-Phosphopantothenate + ADP + H+  (cytosol)
   Genes: WP_066704065.1

129. Phosphopantothenate-cysteine ligase (PPNCL2), EC 6.3.2.5
   D-4'-Phosphopantothenate + CTP + L-Cysteine => N-((R)-4-Phosphopantothenoyl)-L-cysteine + CMP + H+ + Diphosphate  (cytosol)
   Genes: WP_066711015.1

130. Phosphopantothenoylcysteine decarboxylase (PPCDC), EC 4.1.1.36
   N-((R)-4-Phosphopantothenoyl)-L-cysteine + H+ => CO2 + Pantetheine 4'-phosphate  (cytosol)
   Genes: WP_066711015.1

131. Pantetheine-phosphate adenylyltransferase (PTPATi), EC 2.7.7.3
   ATP + H+ + Pantetheine 4'-phosphate => Dephospho-CoA + Diphosphate  (cytosol)
   Genes: WP_066703875.1

132. Dephospho-CoA kinase (DPCOAK), EC 2.7.1.24
   ATP + Dephospho-CoA => ADP + Coenzyme A + H+  (cytosol)
   Genes: WP_066703490.1

133. NAD diphosphatase (NADDP), EC 3.6.1.9
   H2O + Nicotinamide adenine dinucleotide => AMP + 2 H+ + NMN  (cytosol)
   Genes: WP_066702662.1 or WP_066709695.1

134. NAD kinase (NADK), EC 2.7.1.23
   ATP + Nicotinamide adenine dinucleotide => ADP + H+ + Nicotinamide adenine dinucleotide phosphate  (cytosol)
   Genes: WP_081423953.1

135. NAD synthase (nh3) (NADS1), EC 6.3.1.5
   ATP + Deamino-NAD+ + Ammonium => AMP + H+ + Nicotinamide adenine dinucleotide + Diphosphate  (cytosol)
   Genes: WP_066702173.1

136. Nicotinamidase (NNAM), EC 3.5.1.19
   H2O + Nicotinamide => Nicotinate + Ammonium  (cytosol)
   Genes: WP_066703146.1

137. Nicotinic acid mononucleotide pyrophosphorylase (NAMNPP), EC 6.3.4.21
   ATP + H2O + Nicotinate + 5-Phospho-alpha-D-ribose 1-diphosphate => ADP + Nicotinate D-ribonucleotide + Phosphate + Diphosphate  (cytosol)
   Genes: WP_066703153.1

138. (L-seryl)adenylate synthase (SERASr)
   ATP + H+ + L-Serine <=> Diphosphate + L-seryl-AMP  (cytosol)
   Genes: WP_066706107.1

139. O-succinylbenzoate-CoA synthase (SUCBZS), EC 4.2.1.113
   2-Succinyl-6-hydroxy-2,4-cyclohexadiene-1-carboxylate => H2O + O-Succinylbenzoate  (cytosol)

140. O-succinylbenzoate-CoA ligase (SUCBZL), EC 6.2.1.26
   ATP + Coenzyme A + O-Succinylbenzoate => AMP + Diphosphate + O-Succinylbenzoyl-CoA  (cytosol)
   Genes: WP_066706139.1

141. 1,4-dihydroxy-2-napthoyl-CoA synthase (DHNCOAS)
   H+ + O-Succinylbenzoyl-CoA => 1,4-dihydroxy-2-napthoyl-CoA + H2O  (cytosol)

142. 1,4-dihydroxy-2-napthoyl-CoA thioesterase (DHNCOAT)
   1,4-dihydroxy-2-napthoyl-CoA + H2O => Coenzyme A + 1,4-Dihydroxy-2-naphthoate + H+  (cytosol)
   Genes: WP_066705953.1

Genes: WP_066709068.1, WP_066710191.1, WP_066707988.1, WP_066710207.1, WP_066710769.1, WP_066703683.1, WP_066703064.1, WP_066705297.1, WP_066709174.1, WP_066705679.1, WP_066709165.1, WP_066703794.1, WP_066702133.1, WP_066702534.1, WP_066703791.1, WP_066704143.1, WP_066702698.1, WP_066702715.1, WP_066703463.1, WP_066704621.1, WP_066705668.1, WP_066704640.1, WP_066706671.1, WP_066704425.1, WP_066704228.1, WP_066708045.1, WP_066705953.1, WP_066704231.1, WP_066705980.1, WP_066702535.1, WP_081423775.1, WP_066708062.1, WP_081423869.1, WP_066702754.1, WP_066703175.1, WP_066707322.1, WP_066707526.1, WP_066703367.1, WP_066703490.1, WP_066702153.1, WP_066704210.1, WP_066709651.1, WP_066709343.1, WP_066703869.1, WP_066709556.1, WP_066708796.1, WP_066703608.1, WP_066704692.1, WP_066705129.1, WP_066705496.1, WP_066707762.1, WP_066707973.1, WP_066701801.1, WP_066703800.1, WP_066704327.1, WP_066711082.1, WP_066704262.1, WP_066706276.1, WP_066705729.1, WP_066702449.1, WP_081424043.1, WP_066702709.1, WP_066709190.1, WP_066707967.1, WP_066703637.1, WP_066701578.1, WP_066705420.1, WP_066705002.1, WP_066709437.1, WP_066711230.1, WP_066705019.1, WP_066711037.1, WP_066702480.1, WP_066702442.1, WP_081423751.1, WP_066709469.1, WP_066702662.1, WP_066709695.1, WP_081423953.1, WP_066702173.1, WP_066703153.1, WP_066703146.1, WP_066709467.1, WP_066703063.1, WP_081424033.1, WP_066706472.1, WP_066701680.1, WP_066707979.1, WP_066707274.1, WP_066704065.1, WP_066709966.1, WP_066711015.1, WP_066701667.1, WP_066703481.1, WP_066703875.1, WP_066709168.1, WP_066707789.1, WP_066705667.1, WP_066705854.1, WP_066701580.1, WP_066701596.1, WP_066701599.1, WP_066701603.1, WP_066710629.1, WP_066701508.1, WP_066702861.1, WP_066706107.1, WP_066703185.1, WP_066708163.1, WP_066706139.1, WP_066709183.1, WP_066709187.1, WP_066709643.1, WP_066702706.1